Organism: Paenibacillus rhizovicinus. Proteins placed by automatic annotation (unreviewed entries).

Sub-pathway: 2-hydroxy-3-oxobutyl phosphate from D-ribulose 5-phosphate
Step 1 of 1: 3,4-dihydroxy-2-butanone-4-phosphate synthase (EC 4.1.99.12); GTP cyclohydrolase II (EC 3.5.4.25). Genes: ribBA (GZH47_04840, A0A6C0P8M1)
  D-ribulose 5-phosphate = (2S)-2-hydroxy-3-oxobutyl phosphate + formate + H(+) [RHEA:18457]
  GTP + 4 H2O = 2,5-diamino-6-hydroxy-4-(5-phosphoribosylamino)-pyrimidine + formate + 2 phosphate + 3 H(+) [RHEA:23704]

Sub-pathway: 5-amino-6-(D-ribitylamino)uracil from GTP
Step 1 of 4: GTP cyclohydrolase II (EC 3.5.4.25). Genes: GZH47_17865 (A0A6C0P7I9)
  GTP + 4 H2O = 2,5-diamino-6-hydroxy-4-(5-phosphoribosylamino)-pyrimidine + formate + 2 phosphate + 3 H(+) [RHEA:23704]
Step 2 of 4: diaminohydroxyphosphoribosylaminopyrimidine deaminase (EC 3.5.4.26); 5-amino-6-(5-phosphoribosylamino)uracil reductase (EC 1.1.1.193). Genes: ribD (GZH47_04850, A0A6C0P8R0)
  2,5-diamino-6-hydroxy-4-(5-phosphoribosylamino)-pyrimidine + H2O + H(+) = 5-amino-6-(5-phospho-D-ribosylamino)uracil + NH4(+) [RHEA:21868]
  5-amino-6-(5-phospho-D-ribitylamino)uracil + NADP(+) = 5-amino-6-(5-phospho-D-ribosylamino)uracil + NADPH + H(+) [RHEA:17845]

Sub-pathway: riboflavin from 2-hydroxy-3-oxobutyl phosphate and 5-amino-6-(D-ribitylamino)uracil
Step 1 of 2: 6,7-dimethyl-8-ribityllumazine synthase (EC 2.5.1.78). Genes: ribH (GZH47_04835, A0A6C0NWZ3)
  (2S)-2-hydroxy-3-oxobutyl phosphate + 5-amino-6-(D-ribitylamino)uracil = 6,7-dimethyl-8-(1-D-ribityl)lumazine + phosphate + 2 H2O + H(+) [RHEA:26152]

Pathway: riboflavin biosynthesis (cofactor biosynthesis) in Paenibacillus rhizovicinus.
